Redox homeostasis > low-molecular-weight scavengers > glutathione metabolism
Ostreococcus lucimarinus, MapMan bin assignment (Mercator4 X4, Ensembl Plants 39)

Identifier: 10.3.3
Parent bin: Redox homeostasis > low-molecular-weight scavengers
Child terms with annotated genes: Redox homeostasis > low-molecular-weight scavengers > glutathione metabolism > glutathione biosynthesis (2); Redox homeostasis > low-molecular-weight scavengers > glutathione metabolism > glutathione degradation (2)

Redox homeostasis > low-molecular-weight scavengers > glutathione metabolism > glutathione biosynthesis (2):
GSC2, GSH1

Redox homeostasis > low-molecular-weight scavengers > glutathione metabolism > glutathione degradation (2):
- OSTLU_12616 (hypothetical protein)
- OSTLU_13383 (predicted protein)
